Valine, leucine, and isoleucine metabolism in Lampropedia hyalina DSM 16112
Subsystem of EMBL GEMs Lampropedia hyalina DSM 16112, a genome-scale metabolic model of Lampropedia hyalina DSM 16112. It holds 18 reactions and 13 genes.
The model file names no subsystems; reactions are grouped by the subsystem or pathway that their identifiers have in BiGG, VMH, KEGG or MetaCyc, so a group may be only a fragment of its pathway.

- H2O + (S)-3-Hydroxyisobutyryl-CoA => CoA + H+ + 3-Hydroxy-2-methylpropanoate in the cytosol. 3-hydroxyisobutyryl-CoA hydrolase (EC 3.1.2.4), no gene assigned.
- NAD+ + 3-Hydroxy-2-methylpropanoate => H+ + NADH + (S)-Methylmalonate semialdehyde in the cytosol. 3-hydroxyisobutyrate dehydrogenase (EC 1.1.1.35), encoded by WP_073355649.1.
- H+ + 2 Pyruvate => (S)-2-Acetolactate + CO2 in the cytosol. Acetolactate synthase (EC 2.2.1.6), encoded by WP_073356190.1 and WP_073356191.1.
- (R)-2,3-Dihydroxy-3-methylbutanoate + NADP+ <=> (S)-2-Acetolactate + H+ + NADPH in the cytosol. Ketol-acid reductoisomerase (2,3-dihydroxy-3-methylbutanoate) (EC 1.1.1.86), encoded by WP_073356189.1.
- O2 + 2 Isobutyryl-CoA => 2 H2O + 2 2-Methylprop-2-enoyl-CoA in the cytosol. Acyl CoA dehydrogenase  isobutyryl CoA (EC 1.3.99.2), encoded by WP_073356116.1 or WP_084523290.1.
- (R)-2,3-Dihydroxy-3-methylbutanoate => 3-Methyl-2-oxobutanoate + H2O in the cytosol. Dihydroxy-acid dehydratase (2,3-dihydroxy-3-methylbutanoate) (EC 4.2.1.9), encoded by WP_073357209.1.
- 3-Methyl-2-oxobutanoate + Acetyl-CoA + H2O => 3-Carboxy-3-hydroxy-4-methylpentanoate + CoA + H+ in the cytosol. 2-isopropylmalate synthase (EC 2.3.3.13), encoded by WP_073355132.1.
- 2-Isopropylmaleate + H2O <=> 3-Carboxy-3-hydroxy-4-methylpentanoate in the cytosol. 2-isopropylmalate hydratase (EC 4.2.1.33), encoded by WP_073355587.1 or (WP_073355582.1 and WP_073355587.1).
- 2-Oxoglutarate + L-Valine <=> 3-Methyl-2-oxobutanoate + L-Glutamate in the cytosol. Valine transaminase (EC 2.6.1.6), encoded by WP_073356314.1.
- 2-Oxoglutarate + L-Isoleucine <=> (S)-3-Methyl-2-oxopentanoate + L-Glutamate in the cytosol. Isoleucine transaminase (EC 2.6.1.42), encoded by WP_073356314.1.
- 2-Oxoglutarate + L-Leucine <=> 4-Methyl-2-oxopentanoate + L-Glutamate in the cytosol. Leucine transaminase (EC 2.6.1.67), encoded by WP_073356314.1.
- 3-Carboxy-2-hydroxy-4-methylpentanoate + NAD+ => 3-Carboxy-4-methyl-2-oxopentanoate + H+ + NADH in the cytosol. 3-isopropylmalate dehydrogenase (EC 1.1.1.85), encoded by WP_073355580.1.
- 3-Carboxy-4-methyl-2-oxopentanoate + H+ => 4-Methyl-2-oxopentanoate + CO2 in the cytosol. 2-Oxo-4-methyl-3-carboxypentanoate decarboxylation (EC 1.1.1.85), spontaneous (no gene).
- 3-Carboxy-2-hydroxy-4-methylpentanoate <=> 2-Isopropylmaleate + H2O in the cytosol. 3-isopropylmalate dehydratase (EC 4.2.1.33), encoded by WP_073355587.1 or (WP_073355582.1 and WP_073355587.1).
- L-Threonine => 2-Oxobutanoate + Ammonium in the cytosol. L-threonine deaminase (EC 4.3.1.19), encoded by WP_073354566.1.
- 2-Oxobutanoate + H+ + Pyruvate => (S)-2-Aceto-2-hydroxybutanoate + CO2 in the cytosol. 2-aceto-2-hydroxybutanoate synthase (EC 2.2.1.6), encoded by WP_073356190.1 and WP_073356191.1.
- (S)-2-Aceto-2-hydroxybutanoate + H+ + NADPH <=> (R)-2,3-Dihydroxy-3-methylpentanoate + NADP+ in the cytosol. Ketol-acid reductoisomerase (2-Acetolactate) (EC 1.1.1.86), encoded by WP_073356189.1.
- (R)-2,3-Dihydroxy-3-methylpentanoate => (S)-3-Methyl-2-oxopentanoate + H2O in the cytosol. Dihydroxy-acid dehydratase (2,3-dihydroxy-3-methylpentanoate) (EC 4.2.1.9), encoded by WP_073357209.1.